Organism: Achlya hypogyna. Proteins placed by automatic annotation (unreviewed entries).

Sub-pathway: L-tryptophan from chorismate
Step 4 of 5: indole-3-glycerol-phosphate synthase (EC 4.1.1.48); phosphoribosylanthranilate isomerase (EC 5.3.1.24). Genes: ACHHYP_13759 (A0A1V9ZFW3)
  1-(2-carboxyphenylamino)-1-deoxy-D-ribulose 5-phosphate + H(+) = (1S,2R)-1-C-(indol-3-yl)glycerol 3-phosphate + CO2 + H2O [RHEA:23476]
  N-(5-phospho-beta-D-ribosyl)anthranilate = 1-(2-carboxyphenylamino)-1-deoxy-D-ribulose 5-phosphate [RHEA:21540]
Step 5 of 5: tryptophan synthase (EC 4.2.1.20). Genes: ACHHYP_14261 (A0A1V9YDH6), ACHHYP_12844 (A0A1V9ZG75)
  (1S,2R)-1-C-(indol-3-yl)glycerol 3-phosphate + L-serine = D-glyceraldehyde 3-phosphate + L-tryptophan + H2O [RHEA:10532]

Not placed at a step:
Other members. Genes: ACHHYP_13307 (A0A1V9YFL3)

Pathway: L-tryptophan biosynthesis (amino-acid biosynthesis) in Achlya hypogyna.
